IMP biosynthesis via salvage pathway in Mesembrinibis cayennensis

Class: Purine metabolism. Proteins placed by automatic annotation (unreviewed entries).

Sub-pathway: IMP from hypoxanthine
Step 1 of 1: hypoxanthine phosphoribosyltransferase (EC 2.4.2.8). Genes: Prtfdc1 (MESCAY_R04119, A0A7L0PK42)
  IMP + diphosphate = hypoxanthine + 5-phospho-alpha-D-ribose 1-diphosphate [RHEA:17973]
Step 1 of 1: hypoxanthine phosphoribosyltransferase (EC 2.4.2.8). Genes: Hprt1_0 (MESCAY_R06835, A0A7L0PDU7)
  IMP + diphosphate = hypoxanthine + 5-phospho-alpha-D-ribose 1-diphosphate [RHEA:17973]
  GMP + diphosphate = guanine + 5-phospho-alpha-D-ribose 1-diphosphate [RHEA:25424]

Not placed at a step:
Other members. Genes: Ampd3 (MESCAY_R04879, A0A7L0PF04), Ampd2_0 (MESCAY_R02574, A0A7L0PV33)
